N(7)-methylguanine-tRNA biosynthesis in Spiribacter curvatus

Class: tRNA modification. Proteins placed by automatic annotation (unreviewed entries).

Member: tRNA (guanine(46)-N(7))-methyltransferase (EC 2.1.1.33). Genes: trmB (SPICUR_01075, U5T506)
  guanosine(46) in tRNA + S-adenosyl-L-methionine = N(7)-methylguanosine(46) in tRNA + S-adenosyl-L-homocysteine [RHEA:42708]
